# Chromatin organisation > nucleosome remodeling > SWI/SNF chromatin remodeling complexes > core modules > ATPase component SYD/BRM/MINU

Organism: Eragrostis curvula
Source: MapMan bin assignment (PLAZA 5.0)

Genes assigned to this bin (3):
- EJB05_25496
- EJB05_33944
- EJB05_45419

Identifier: 12.4.1.1.1
Parent bin: Chromatin organisation > nucleosome remodeling > SWI/SNF chromatin remodeling complexes > core modules
